Phytic acid biosynthesis (lipid-independent)

Organism: Citrullus lanatus
Source: Plant Reactome R-CLA-1119434; GO: obsolete myo-inositol hexakisphosphate biosynthetic process, lipid-independent (GO:0033548)

Inferred computationally, by protein orthology, from the curated rice pathway; names of forms and residue numbers follow that pathway's proteins.

Parent pathway: Phytic acid biosynthesis

Steps, following the curated links (steps without a link are placed after those that make their inputs):

Step 1: Conversion of InsP3 into InsP4
Equation: I(3,4,6)P3 + ATP → I(3,4,5,6)P4 + ADP
Location: cytosol
Catalysed by: ITPK, inositol-1,3,4-trisphosphate 5-kinase activity (EC 2.7.1.159)
Where:
  I(3,4,6)P3 = 1D-myo-inositol 3,4,6-trisphosphate
  I(3,4,5,6)P4 = 1D-myo-inositol 3,4,5,6-tetrakisphosphate(8-)
  ITPK = any of Homologues of ITPK5, Cla012965
  Homologues of ITPK5 = any of Cla016228, Cla008822
Next: step 2

Step 2: Conversion of InsP4 into InsP5
Equation: I(3,4,5,6)P4 + ATP → I(1,3,4,5,6)P5 + ADP
Location: cytosol
Catalysed by: ITPK, inositol-3,4,5,6-tetrakisphosphate 1-kinase activity (EC 2.7.1.134)
Where:
  I(1,3,4,5,6)P5 = myo-inositol 1,3,4,5,6-pentakisphosphate(10-)
Next: step 3

Step 3: Conversion of InsP5 to phytate
Equation: I(1,3,4,5,6)P5 + ATP → IP6 + ADP
Location: cytosol
Catalysed by: Cla012794, inositol-1,2,3,4,6-pentakisphosphate 5-kinase activity (EC 2.7.1.140)
Where:
  IP6 = myo-inositol hexakisphosphate(12-)

Step 4: Conversion of Glu-6P into Inositol-3P
Equation: Glc6P → I3P
Location: cytosol
Catalysed by: Homologues of MIPS1, inositol-3-phosphate synthase activity (EC 5.5.1.4)
Where:
  Glc6P = D-glucopyranose 6-phosphate
  I3P = 1D-myo-inositol 3-phosphate
  Homologues of MIPS1 = any of Cla014161, Cla014489
Next: step 5

Step 5: Conversion of Inositol-3P into InsP2
Equation: I3P + ATP → I(3,4)P2 + ADP
Location: cytosol
Catalysed by: Homologues of 2-PGK, obsolete 2-phosphoglycerate kinase activity (EC 2.7.2)
Where:
  I(3,4)P2 = 1D-myo-inositol 3,4-bisphosphate
  Homologues of 2-PGK = any of Cla005099, Cla008719

Step 6: Conversion of Inositol-3P into Myo-Inositol
Equation: I3P + H2O → Ins + Pi
Location: cytosol
Catalysed by: Homologues of IMP-1, inositol monophosphate 1-phosphatase activity (EC 3.1.3.25)
Where:
  Ins = myo-inositol
  Homologues of IMP-1 = any of Cla014401, Cla009015

Participating genes (10): Cla005099, Cla008719, Cla008822, Cla009015, Cla012794, Cla012965, Cla014161, Cla014401, Cla014489, Cla016228